EMBL GEMs Actinomyces vaccimaxillae DSM 15804: Xylan Metabolism
Organism: Actinomyces vaccimaxillae DSM 15804
6 reactions and 4 genes.
The model file names no subsystems; reactions are grouped by the subsystem or pathway that their identifiers have in BiGG, VMH, KEGG or MetaCyc, so a group may be only a fragment of its pathway.

reaction | equation | compartment | EC | gene rule | PMID
GLCURS1: Alpha-glucuronidase, de-branching xylan | H2O + Xylan (4 backbone units, 1 glcur side chain) <=> D-Glucuronate + Xylotetraose | cytosol | - | - | -
XYLOS1: Exo-xylosidase | 3 H2O + Xylotetraose <=> 4 D-Xylose | cytosol | - | WP_022868371.1 or WP_051125762.1 | -
XYLOS2: Exo-xylosidase | 2 H2O + Xylotriose <=> 3 D-Xylose | cytosol | - | WP_022868371.1 or WP_051125762.1 | -
XYLOS3: Exo-xylosidase | H2O + Xylobiose <=> 2 D-Xylose | cytosol | - | WP_022868371.1 or WP_051125762.1 | -
XYL2e: Xylanase (endo-acting) (extracellular) | H2O + Xylan (12 backbone units, 3 glcur side chain) => Xylan (4 backbone units, 1 glcur side chain) + Xylan (8 backbone units, 2 glcur side chain) | extracellular space | - | WP_022868957.1 or WP_022868961.1 | -
XYLe: Xylanase (endo-acting) (extracellular) | H2O + Xylan (8 backbone units, 2 glcur side chain) => 2 Xylan (4 backbone units, 1 glcur side chain) | extracellular space | - | WP_022868957.1 or WP_022868961.1 | -

Genes: WP_022868957.1, WP_022868961.1, WP_022868371.1, WP_051125762.1